A KEGG organism pathway
Organism: Argiope bruennichi (wasp spider) (Eukaryotes > Animals > other Arthropods > Chelicerates)
The steps and any description are KEGG's general ones. This genome's genes are matched to them by orthology.

Interactions and regulation (reference wiring, genes placed by orthology)
* 129971190 [AMFR]/129971354 [AMFR] activates the complex of RpL40/RpS27A/129976164 [UBB_C] + Marf group (Marf, Miro, Tom70, 129961964 [FKBP8]) by ubiquitination.
* Smurf activates the complex of RpL40/RpS27A/129976164 [UBB_C] + Marf group by ubiquitination.
* 129965874 [MARCH5] activates the complex of RpL40/RpS27A/129976164 [UBB_C] + Marf group by ubiquitination.
* The complex of Pink1 + Tom40 + Tom70 + 129975485 [TOM20] activates 129963120 [SIAH1], ari-1/129976085 [ARIH1] and Atg6/129971750 [BECN].
* The complex of Pink1 + Tom40 + Tom70 + 129975485 [TOM20] activates park by phosphorylation.
* ari-1/129976085 [ARIH1] activates the complex of RpL40/RpS27A/129976164 [UBB_C] + Marf group by ubiquitination.
* 129963120 [SIAH1] activates the complex of RpL40/RpS27A/129976164 [UBB_C] + Marf group by ubiquitination.
* park activates the complex of RpL40/RpS27A/129976164 [UBB_C] + Marf group by ubiquitination.
* park inhibits Marf.
* Marf binds Opa1.
* HUWE1 activates the complex of RpL40/RpS27A/129976164 [UBB_C] + Marf group by ubiquitination.
* 129972257 [MUL1] activates the complex of RpL40/RpS27A/129976164 [UBB_C] + Marf group by ubiquitination.
* IKKepsilon activates 129972964 [SQSTM1] by phosphorylation.
* 129972964 [SQSTM1] binds Atg8a group (Atg8a, 129968518 [MAP1LC], 129989322 [MAP1LC], 129989493 [MAP1LC], 129960280 [MAP1LC]).
* 129957094 [USP8] activates park.
* Usp30 inhibits Marf group.
* Marf group binds 129972964 [SQSTM1].
* CkIIalpha/CkIIbeta inhibits 129960279 [FUNDC1] by phosphorylation.
* 129960279 [FUNDC1] binds Atg8a group.
* Src64B inhibits 129960279 [FUNDC1] by phosphorylation.
* 129976826 [PGAM5]/129977740 [PGAM5] inhibits 129960279 [FUNDC1] by dephosphorylation.
* BNIP3 binds Atg8a group.
* Ras85D/Ras64B/129966714 [MRAS] indirectly activates 129973063 [HIF1A].
* 129973063 [HIF1A] induces expression of BNIP3.
* 129963109 [JNK]/129976633 [JNK] activates 129988621 [JUN]/129963484 [JUN] by phosphorylation.
* 129961964 [FKBP8] binds Atg8a group.
* 129972257 [MUL1] binds Atg8a group.
* 129969008 [SAM50] binds Atg8a group.
* Phb2 binds Atg8a group.
* 129966959 [MTX]/129988147 [MTX] binds Atg8a group.
* Rabex-5 activates Rab5.
* The complex of Mon1 + Ccz1 activates 129968159 [RAB7A]/129960538 [RAB7A]/129962832 [RAB7A].
* park indirectly activates 129975821 [MITF].
* 129967163 [FIS1]/129969429 [FIS1] activates Tbc1d15-17.
* Tbc1d15-17 activates 129968159 [RAB7A]/129960538 [RAB7A]/129962832 [RAB7A].

Genes
* Pink1 (129969121): serine/threonine-protein kinase Pink1, mitochondrial-like [K05688; EC 2.7.11.1]
* Tom40 (129984730): mitochondrial import receptor subunit TOM40 homolog 1-like [K11518]
* 129975485: mitochondrial import receptor subunit TOM20 homolog [K17770]
* Tom70 (129969250): mitochondrial import receptor subunit TOM70-like [K17768]
* park (129976418): E3 ubiquitin-protein ligase parkin-like isoform X1 [K04556; EC 2.3.2.31]
* 129965874: E3 ubiquitin-protein ligase MARCHF5-like [K10660; EC 2.3.2.27]
* Smurf (129974980): E3 ubiquitin-protein ligase SMURF2-like isoform X1 [K04678; EC 2.3.2.26]
* 129971190: E3 ubiquitin-protein ligase AMFR-like [K10636; EC 2.3.2.36]
* 129971354: E3 ubiquitin-protein ligase AMFR-like isoform X1 [K10636; EC 2.3.2.36]
* 129972257: mitochondrial ubiquitin ligase activator of NFKB 1-like [K15688; EC 2.3.2.27]
* HUWE1 (129961102): E3 ubiquitin-protein ligase HUWE1-like isoform X1 [K10592; EC 2.3.2.26]
* 129963120: E3 ubiquitin-protein ligase SIAH1-like isoform X1 [K04506; EC 2.3.2.27]
* ari-1 (129975260): E3 ubiquitin-protein ligase arih1-like [K11968; EC 2.3.2.31]
* 129976085: E3 ubiquitin-protein ligase ariadne-1-like isoform X1 [K11968; EC 2.3.2.31]
* Marf (129981296): transmembrane GTPase Marf-like [K06030; EC 3.6.5.-]
* Miro (129971588): mitochondrial Rho GTPase 1-like isoform X1 [K07870; EC 3.6.5.-]
* RpL40 (129976079): ubiquitin-60S ribosomal protein L40 [K02927]
* RpS27A (129984465): ubiquitin-40S ribosomal protein S27a [K02977]
* 129976164: polyubiquitin-C [K08770]
* 129972964: sequestosome-1-like [K14381]
* IKKepsilon (129980882): serine/threonine-protein kinase TBK1-like [K05410; EC 2.7.11.10]
* Atg8a (129968579): gamma-aminobutyric acid receptor-associated protein [K08341]
* 129968518: microtubule-associated proteins 1A/1B light chain 3C-like [K10435]
* 129989322: microtubule-associated proteins 1A/1B light chain 3C-like [K10435]
* 129989493: microtubule-associated proteins 1A/1B light chain 3B-like [K10435]
* 129960280: microtubule-associated proteins 1A/1B light chain 3A-like [K10435]
* 129971750: beclin-1-like protein [K08334]
* Atg6 (129972263): beclin-1-like [K08334]
* 129957094: ubiquitin carboxyl-terminal hydrolase 8-like [K11839; EC 3.4.19.12]
* Usp30 (129969331): ubiquitin carboxyl-terminal hydrolase 30 homolog [K11851; EC 3.4.19.12]
* 129976826: serine/threonine-protein phosphatase PGAM5, mitochondrial-like [K15637; EC 3.1.3.16]
* 129977740: serine/threonine-protein phosphatase PGAM5, mitochondrial-like [K15637; EC 3.1.3.16]
* CkIIalpha (129985158): casein kinase II subunit alpha isoform X1 [K03097; EC 2.7.11.1]
* CkIIbeta (129963291): casein kinase II subunit beta [K03115]
* Src64B (129962738): tyrosine-protein kinase SRK3-like isoform X1 [K05704; EC 2.7.10.2]
* 129960279: FUN14 domain-containing protein 1-like isoform X1 [K17986]
* BNIP3 (129958443): BCL2/adenovirus E1B 19 kDa protein-interacting protein 3-like [K15464]
* 129961964: peptidyl-prolyl cis-trans isomerase FKBP8-like [K09574; EC 5.2.1.8]
* 129969008: sorting and assembly machinery component 50 homolog A-like [K07277]
* Phb2 (129980986): prohibitin-2-like [K17081]
* 129966959: metaxin-2-like isoform X1 [K17776]
* 129988147: metaxin-1-like isoform X1 [K17776]
* eIF2alpha (129958247): eukaryotic translation initiation factor 2 subunit 1-like [K03237]
* 129963109: stress-activated protein kinase JNK-like [K04440; EC 2.7.11.24]
* 129976633: stress-activated protein kinase JNK-like isoform X1 [K04440; EC 2.7.11.24]
* 129988621: transcription factor Jun-like [K04448]
* 129963484: transcription factor Jun-like [K04448]
* Ras85D (129960356): GTPase HRas [K07827]
* 129966714: ras-related protein M-Ras-like [K07831]
* Ras64B (129960069): ras-like protein 2 [K07830]
* 129973063: hypoxia-inducible factor 1-alpha-like isoform X1 [K08268]
* 129968735: cellular tumor antigen p53-like [K04451]
* 129981514: forkhead box protein O-like [K09408]
* 129975821: transcription factor EB-like isoform X1 [K09455]
* Rabex-5 (129971547): rab5 GDP/GTP exchange factor-like isoform X1 [K20131]
* Rab5 (129967138): ras-related protein Rab-5B-like [K07888]
* Mon1 (129971920): vacuolar fusion protein MON1 homolog A-like [K20195]
* Ccz1 (129984842): vacuolar fusion protein CCZ1 homolog [K27045]
* 129968159: ras-related protein rab7-like [K07897; EC 3.6.5.2]
* 129960538: ras-related protein rab7 [K07897; EC 3.6.5.2]
* 129962832: ras-related protein Rab-7a-like [K07897; EC 3.6.5.2]
* Tbc1d15-17 (129964013): TBC1 domain family member 15-like isoform X1 [K20168]
* 129967163: mitochondrial fission 1 protein-like [K17969]
* 129969429: mitochondrial fission 1 protein-like [K17969]
* Atg9 (129957006): autophagy-related protein 9A-like [K17907]
* Opa1 (129989505): dynamin-like 120 kDa protein, mitochondrial isoform X1 [K17079; EC 3.6.5.5]
* TER94 (129975175): transitional endoplasmic reticulum ATPase [K13525]

This pathway is Mitophagy - animal - Argiope bruennichi (wasp spider).
KEGG pathway abru04137
Class: Cellular Processes > Transport and catabolism
